MapMan bin: Protein homeostasis > autophagy > phagophore expansion > ATG8-binding cargo receptor activities > cargo receptor protein (PUX7/8/9/13)
Species: Tarenaya hassleriana
Database: MapMan bin assignment (PLAZA 5.0)
Identifier: 19.3.3.1.4
Parent bin: Protein homeostasis > autophagy > phagophore expansion > ATG8-binding cargo receptor activities

Genes assigned to this bin (7):
- THA.LOC104806375
- THA.LOC104824106
- THA.LOC104798911
- THA.LOC104805119
- THA.LOC109115975
- THA.LOC104814310
- THA.LOC104799986
